Organism: Faecalicatena contorta. Proteins placed by automatic annotation (unreviewed entries).

Sub-pathway: prephenate from chorismate
Step 1 of 1: chorismate mutase (EC 5.4.99.5); prephenate dehydratase (EC 4.2.1.51). Genes: SAMN05216529_101154 (A0A316A218)
  chorismate = prephenate [RHEA:13897]
  prephenate + H(+) = 3-phenylpyruvate + CO2 + H2O [RHEA:21648]

Pathway: prephenate biosynthesis (metabolic intermediate biosynthesis) in Faecalicatena contorta.
